Pyruvate fermentation in Shigella flexneri

Class: Fermentation. Proteins placed by automatic annotation (unreviewed entries).

Sub-pathway: formate from pyruvate
Step 1 of 1: formate C-acetyltransferase (EC 2.3.1.54). Genes: tdcE (SF3154, A0A0H2V1Z0), pflB (SF0898, A0A2S4MW07)
  formate + acetyl-CoA = pyruvate + CoA [RHEA:11844]
